Clusters of the STRING functional association network
Organism: Juglans regia

Mixed, incl. 5-3 exoribonuclease activity, and Termination of RNA polymerase II transcription: LOC108979482, LOC108981626, LOC108982599, LOC108982781, LOC108983091, LOC108984835, LOC108985941, LOC108988091, LOC108988708, LOC108989829, LOC108992282, LOC108994257, LOC108999596, LOC109001323, LOC109001631, LOC109001871, LOC109002363, LOC109002365, LOC109007165, LOC109009718, LOC109010096, LOC109010589, LOC109011579, LOC109011869, LOC109012523, LOC109012524, LOC109012855, LOC109013260, LOC109015992, LOC109020076, LOC109022085
5-3 exoribonuclease activity, and Termination of RNA polymerase II transcription: LOC108979482, LOC108981626, LOC108982599, LOC108982781, LOC108983091, LOC108984835, LOC108988091, LOC108989829, LOC108992282, LOC108994257, LOC108999596, LOC109001323, LOC109001871, LOC109002363, LOC109002365, LOC109007165, LOC109009718, LOC109010096, LOC109010589, LOC109011579, LOC109012523, LOC109012524, LOC109012855, LOC109013260, LOC109015992, LOC109020076
5-3 exoribonuclease activity, and CID domain: LOC108979482, LOC108982599, LOC108982781, LOC108983091, LOC108984835, LOC108994257, LOC109001323, LOC109001871, LOC109002363, LOC109002365, LOC109009718, LOC109010589, LOC109011579, LOC109013260, LOC109015992, LOC109020076
5-3 exoribonuclease activity, and Domain present in proteins, which are involved in regulation of nuclear pre-mRNA: LOC108982599, LOC108982781, LOC108983091, LOC108984835, LOC109002363, LOC109002365, LOC109009718, LOC109010589, LOC109011579, LOC109013260, LOC109020076
5-3 exoribonuclease activity: LOC108982599, LOC108983091, LOC109002365, LOC109013260, LOC109020076
Mixed, incl. Chaperone DnaK, and Chaperone DnaJ: LOC108979711, LOC108983997, LOC108988901, LOC108993305, LOC109006827, LOC109019013
AAA domain, and RHO GTPase cycle: LOC108981626, LOC108989829, LOC108999596, LOC109012523, LOC109012524
Mixed, incl. Fanconi anaemia protein FancD2 nuclease, and Root UVB sensitive family: LOC108979102, LOC108991902, LOC108992213, LOC108995254, LOC109002795, LOC109003800
Mixed, incl. EXS, C-terminal, and BRCA1-associated protein 2: LOC108980918, LOC108981291, LOC108985387, LOC108986202, LOC108988067, LOC108991127, LOC108991133, LOC108991186, LOC108998681, LOC109001541, LOC109003820, LOC109004332, LOC109008623, LOC109011580, LOC109011642, LOC109015887
BRCA1-associated protein 2, and LysM domain receptor kinase CERK1/LYK3-like: LOC108980918, LOC108985387, LOC108986202, LOC108998681, LOC109008623, LOC109011642
EXS, C-terminal, and Venom allergen 5-like: LOC108981291, LOC108991127, LOC108991133, LOC108991186, LOC109004332, LOC109015887
Mixed, incl. Dirigent-like protein, and Zinc-binding in reverse transcriptase: LOC108979033, LOC108979055, LOC108982827, LOC108983138, LOC108983874, LOC108983918, LOC108983920, LOC108983935, LOC108983971, LOC108984919, LOC108985170, LOC108985665, LOC108986902, LOC108987652, LOC108988653, LOC108989062, LOC108989209, LOC108989627, LOC108990286, LOC108991986, LOC108992400, LOC108992627, LOC108993079, LOC108996854, LOC108996964, LOC108997298, LOC108997307, LOC108997353, LOC108997354, LOC108997753, LOC108999588, LOC108999778, LOC108999774, LOC109000241, LOC109000386, LOC109000739, LOC109000920, LOC109003042, LOC109004571, LOC109006564, LOC109009722, LOC109010825, LOC109011440, LOC109012013, LOC109012938, LOC109014164, LOC109014517, LOC109020451
Mixed, incl. Zinc-binding in reverse transcriptase, and Dirigent-like protein: LOC108979033, LOC108979055, LOC108982827, LOC108983138, LOC108983874, LOC108983918, LOC108983920, LOC108983935, LOC108983971, LOC108984919, LOC108985170, LOC108986902, LOC108987652, LOC108988653, LOC108989062, LOC108989209, LOC108989627, LOC108990286, LOC108992400, LOC108992627, LOC108993079, LOC108996854, LOC108996964, LOC108997298, LOC108997353, LOC108997354, LOC108997753, LOC108999588, LOC108999774, LOC109000241, LOC109000386, LOC109000739, LOC109003042, LOC109004571, LOC109006564, LOC109009722, LOC109010825, LOC109011440, LOC109012013, LOC109012938, LOC109014164, LOC109014517, LOC109020451
Mostly uncharacterized, incl. Dirigent-like protein, and Transposition: LOC108979033, LOC108982827, LOC108983138, LOC108983874, LOC108983918, LOC108983920, LOC108983935, LOC108983971, LOC108984919, LOC108985170, LOC108986902, LOC108987652, LOC108988653, LOC108989062, LOC108989209, LOC108989627, LOC108990286, LOC108992400, LOC108992627, LOC108996964, LOC108997298, LOC108997353, LOC108997354, LOC108999588, LOC108999774, LOC109000241, LOC109000386, LOC109000739, LOC109003042, LOC109004571, LOC109009722, LOC109010825, LOC109011440, LOC109012013, LOC109012938, LOC109014164, LOC109020451
Mixed, incl. Zinc-binding in reverse transcriptase, and L10-interacting MYB domain-containing protein: LOC108979033, LOC108983874, LOC108983935, LOC108983971, LOC108984919, LOC108985170, LOC108986902, LOC108989062, LOC108989209, LOC108989627, LOC108990286, LOC108992627, LOC108997353, LOC108997354, LOC108999588, LOC108999774, LOC109000241, LOC109000386, LOC109000739, LOC109003042, LOC109004571, LOC109009722, LOC109010825, LOC109012013, LOC109014164
Mostly uncharacterized, incl. Dirigent protein, and Transposition: LOC108979033, LOC108983874, LOC108983935, LOC108986902, LOC108989062, LOC108989209, LOC108989627, LOC108990286, LOC108992627, LOC108997353, LOC108997354, LOC108999588, LOC109000386, LOC109000739, LOC109003042, LOC109004571, LOC109009722, LOC109010825, LOC109012013, LOC109014164
Mostly uncharacterized, incl. Rejection of pollen from other species, and L10-interacting MYB domain-containing protein: LOC108979033, LOC108983874, LOC108983935, LOC108989209, LOC108989627, LOC108992627, LOC109000386, LOC109000739, LOC109004571, LOC109009722, LOC109012013
Mixed, incl. Rejection of pollen from other species, and L10-interacting MYB domain-containing protein: LOC108983874, LOC108983935, LOC108989209, LOC109000386, LOC109004571
DnaJ central domain, and Hsp70 protein: LOC108992988, LOC109001640, LOC109001783, LOC109005180, LOC109006102, LOC109016268
Mixed, incl. Transposition, and Dirigent protein: LOC108986902, LOC108990286, LOC108997353, LOC109003042, LOC109014164
Mixed, incl. Transposition, and Cytochrome b245, heavy chain: LOC108983920, LOC108987652, LOC108988653, LOC108992400, LOC108996964, LOC108997298
Mostly uncharacterized, incl. PORR family, and Domain of unknown function (DUF4216): LOC108979462, LOC108983151, LOC108983473, LOC108983806, LOC108984937, LOC108986765, LOC108992721, LOC108997515, LOC108999212, LOC109000249, LOC109000318, LOC109006650, LOC109010822, LOC109010908, LOC109011921, LOC109012930, LOC109017513, LOC109018180
Mostly uncharacterized, incl. PORR family, and Pentacotripeptide-repeat region of PRORP: LOC108979462, LOC108983151, LOC108983473, LOC108983806, LOC108984937, LOC108997515, LOC108999212, LOC109000318, LOC109006650, LOC109010908, LOC109011921, LOC109012930, LOC109017513
Mixed, incl. PORR family, and Pentacotripeptide-repeat region of PRORP: LOC108983151, LOC109006650, LOC109010908, LOC109011921, LOC109012930, LOC109017513
Domain of unknown function (DUF4216), and Plant mutator transposase zinc finger: LOC108986765, LOC108992721, LOC109000249, LOC109010822, LOC109018180
DnaJ domain, conserved site, and MreB/Mbl protein: LOC108985808, LOC108989228, LOC108998998, LOC109003637, LOC109004971
Reverse transcriptase-like: LOC108988128, LOC109003413, LOC109015030, LOC109020516, LOC109020771
Mixed, incl. NAD+ nucleosidase activity, and Reverse transcriptase-like: LOC108979122, LOC108979547, LOC108980513, LOC108980576, LOC108981268, LOC108982641, LOC108982776, LOC108982886, LOC108982898, LOC108983593, LOC108983774, LOC108983916, LOC108984199, LOC108984774, LOC108984896, LOC108985016, LOC108985455, LOC108986476, LOC108987257, LOC108988736, LOC108990313, LOC108991179, LOC108991201, LOC108991529, LOC108991972, LOC108992612, LOC108993814, LOC108993957, LOC108997226, LOC108997331, LOC108997361, LOC109000195, LOC109000183, LOC109000537, LOC109002185, LOC109003867, LOC109004103, LOC109005668, LOC109005673, LOC109005796, LOC109006230, LOC109006680, LOC109007204, LOC109007951, LOC109009518, LOC109012961, LOC109012980, LOC109013505, LOC109013666, LOC109013722, LOC109013814, LOC109016101, LOC109016775, LOC109017583, LOC109017930, LOC109019410, LOC109021751, LOC109021962
Mostly uncharacterized, incl. PAN domain, and Protein PLASTID REDOX INSENSITIVE 2: LOC108981268, LOC108982641, LOC108982886, LOC108982898, LOC108983593, LOC108984199, LOC108984774, LOC108984896, LOC108985016, LOC108985455, LOC108986476, LOC108988736, LOC108990313, LOC108991179, LOC108991201, LOC108991529, LOC108992612, LOC108993814, LOC108993957, LOC108997226, LOC108997331, LOC108997361, LOC109000183, LOC109000537, LOC109003867, LOC109004103, LOC109005668, LOC109005796, LOC109006230, LOC109006680, LOC109007204, LOC109007951, LOC109009518, LOC109012961, LOC109013666, LOC109016101, LOC109016775, LOC109017583, LOC109019410, LOC109021751, LOC109021962
Mostly uncharacterized, incl. PAN domain, and Protein PLASTID REDOX INSENSITIVE 2: LOC108981268, LOC108982641, LOC108982886, LOC108983593, LOC108984199, LOC108984774, LOC108984896, LOC108985016, LOC108985455, LOC108986476, LOC108990313, LOC108991179, LOC108991201, LOC108991529, LOC108992612, LOC108993814, LOC108997226, LOC108997331, LOC108997361, LOC109000183, LOC109003867, LOC109005668, LOC109005796, LOC109006230, LOC109007204, LOC109007951, LOC109009518, LOC109012961, LOC109013666, LOC109016101, LOC109017583, LOC109019410, LOC109021751
Mostly uncharacterized, incl. PAN domain, and Protein PLASTID REDOX INSENSITIVE 2: LOC108981268, LOC108982886, LOC108983593, LOC108984774, LOC108984896, LOC108985016, LOC108985455, LOC108986476, LOC108990313, LOC108991179, LOC108991201, LOC108991529, LOC108992612, LOC108993814, LOC108997226, LOC108997331, LOC109000183, LOC109003867, LOC109005668, LOC109005796, LOC109006230, LOC109007204, LOC109007951, LOC109009518, LOC109012961, LOC109013666, LOC109016101, LOC109019410
Mixed, incl. PAN domain, and Protein PLASTID REDOX INSENSITIVE 2: LOC108981268, LOC108983593, LOC108984774, LOC108984896, LOC108985455, LOC108991179, LOC108991201, LOC108992612, LOC108993814, LOC108997331, LOC109000183, LOC109005668, LOC109007204, LOC109007951, LOC109009518, LOC109019410
Mixed, incl. PAN domain, and Protein PLASTID REDOX INSENSITIVE 2: LOC108981268, LOC108984774, LOC108984896, LOC108985455, LOC108991179, LOC108991201, LOC108992612, LOC108993814, LOC108997331, LOC109000183, LOC109007951
Mixed, incl. PAN domain, and miRNA-mediated gene silencing: LOC108984896, LOC108991179, LOC108991201, LOC108992612, LOC109000183
Mixed, incl. Small subunit of serine palmitoyltransferase-like, and Zinc-finger of the FCS-type, C2-C2: LOC108983593, LOC109005668, LOC109007204, LOC109009518, LOC109019410
Mixed, incl. Protein of unknown function DUF4666, and CoA pyrophosphatase activity: LOC108982886, LOC108985016, LOC108990313, LOC108991529, LOC108997226, LOC109005796, LOC109006230, LOC109012961, LOC109013666, LOC109016101
Mixed, incl. Protein of unknown function DUF4666, and Xenobiotic transmembrane transporter activity: LOC108982886, LOC108985016, LOC108991529, LOC109013666, LOC109016101
Mixed, incl. Anoctamin, and Serine/threonine phosphatases, family 2C, catalytic domain: LOC108982898, LOC108988736, LOC108993957, LOC109004103, LOC109006680, LOC109016775
Mixed, incl. NAD+ nucleosidase activity, and Cytochrome c oxidase, subunit VIb: LOC108979122, LOC108979547, LOC108980513, LOC108980576, LOC108982776, LOC108983774, LOC108983916, LOC108987257, LOC108991972, LOC109000195, LOC109002185, LOC109005673, LOC109012980, LOC109013505, LOC109013722, LOC109013814, LOC109017930
Mixed, incl. NAD+ nucleosidase activity, and Cytochrome c oxidase, subunit VIb: LOC108979122, LOC108980576, LOC108982776, LOC108983774, LOC108983916, LOC108987257, LOC109000195, LOC109002185, LOC109012980, LOC109013722, LOC109017930
